Betaine biosynthesis via choline pathway in Chromatocurvus halotolerans

Class: Amine and polyamine biosynthesis. Proteins placed by automatic annotation (unreviewed entries).

Sub-pathway: betaine aldehyde from choline (cytochrome c reductase route)
Step 1 of 1: choline dehydrogenase (EC 1.1.99.1). Genes: EV688_10411 (A0A4R2KUQ4)
  choline + A = betaine aldehyde + AH2 [RHEA:17433]
